Phenylalanine, tyrosine and tryptophan biosynthesis - Dickeya zeae
KEGG pathway dzc00400
Organism: Dickeya zeae (Prokaryotes > Bacteria > Enterobacteria > Dickeya)
Derived from the reference map by orthology, which does not show that the pathway is active here.
Only part of this genome's gene assignments is listed here.
Class: Metabolism > Amino acid metabolism

[Shikimate pathway, phosphoenolpyruvate + erythrose-4P => chorismate (module M00022, complete in this genome)]
(1) Phosphoenolpyruvate + D-Erythrose 4-phosphate => 2-Dehydro-3-deoxy-D-arabino-heptonate 7-phosphate. Reaction R01826.
(2) 2-Dehydro-3-deoxy-D-arabino-heptonate 7-phosphate => 3-Dehydroquinate. 2-Dehydro-3-deoxy-D-arabino-heptonate 7-phosphate <=> 3-Dehydroquinate + Orthophosphate (R03083, EC 4.2.3.4). Catalysed by 3-dehydroquinate synthase: aroB (W909_18485).
(3) 3-Dehydroquinate <=> 3-Dehydroshikimate. 3-Dehydroquinate <=> 3-Dehydroshikimate + H2O (R03084, EC 4.2.1.10). Catalysed by 3-dehydroquinate dehydratase I: W909_03905.
(4) 3-Dehydroshikimate <=> Shikimate. Shikimate + NADP+ <=> 3-Dehydroshikimate + NADPH + H+ (R02413, EC 1.1.1.282). Catalysed by quinate/shikimate dehydrogenase: W909_03900.
(5) Shikimate => Shikimate 3-phosphate. ATP + Shikimate <=> ADP + Shikimate 3-phosphate (R02412, EC 2.7.1.71). Catalysed by shikimate kinase: aroL (W909_15360), aroK (W909_18490).
(6) Shikimate 3-phosphate <=> 5-O-(1-Carboxyvinyl)-3-phosphoshikimate. Reaction R03460.
(7) 5-O-(1-Carboxyvinyl)-3-phosphoshikimate => Chorismate. Reaction R01714.

[Phenylalanine biosynthesis, chorismate => phenylpyruvate => phenylalanine (module M00024, complete in this genome)]
(1) Chorismate <=> Prephenate (R01715, EC 5.4.99.5). Catalysed by chorismate mutase / prephenate dehydratase: pheA (W909_04935); chorismate mutase / prephenate dehydrogenase: tyrA (W909_04930).
(2) Prephenate => Phenylpyruvate. Prephenate <=> Phenylpyruvate + H2O + CO2 (R01373, EC 4.2.1.51, 4.2.1.91). Catalysed by cyclohexadienyl dehydratase: W909_16520; chorismate mutase / prephenate dehydratase: pheA.
(3) Phenylpyruvate <=> L-Phenylalanine. L-Phenylalanine + 2-Oxoglutarate <=> Phenylpyruvate + L-Glutamate (R00694, EC 2.6.1.1, 2.6.1.57, 2.6.1.9). Catalysed by aspartate aminotransferase: W909_11885; histidinol-phosphate aminotransferase: W909_08670, W909_16125; aromatic-amino-acid transaminase: W909_16540.

[Tyrosine biosynthesis, chorismate => HPP => tyrosine (module M00025, complete in this genome)]
(1) Chorismate <=> Prephenate. Reaction R01715 (pheA, tyrA), as in step 1 of module M00024.
(2) Prephenate <=> 3-(4-Hydroxyphenyl)pyruvate. Prephenate + NAD+ <=> 3-(4-Hydroxyphenyl)pyruvate + CO2 + NADH + H+ (R01728, EC 1.3.1.12). Catalysed by chorismate mutase / prephenate dehydrogenase: tyrA.
(3) 3-(4-Hydroxyphenyl)pyruvate <=> L-Tyrosine. L-Tyrosine + 2-Oxoglutarate <=> 3-(4-Hydroxyphenyl)pyruvate + L-Glutamate (R00734, EC 2.6.1.1, 2.6.1.57, 2.6.1.9). Catalysed by aspartate aminotransferase: W909_11885; histidinol-phosphate aminotransferase: W909_08670, W909_16125; aromatic-amino-acid transaminase: W909_16540.

[Further reactions]
- Prephenate => L-Arogenate. Oxaloacetate + L-Arogenate <=> L-Aspartate + Prephenate (R01731, EC 2.6.1.57). Catalysed by aromatic-amino-acid transaminase: W909_16540.
- L-Arogenate => L-Phenylalanine. L-Arogenate <=> L-Phenylalanine + H2O + CO2 (R00691, EC 4.2.1.51, 4.2.1.91). Catalysed by cyclohexadienyl dehydratase: W909_16520; chorismate mutase / prephenate dehydratase: pheA.
- Shikimate <=> 3-Dehydroshikimate. Shikimate + NAD+ <=> 3-Dehydroshikimate + NADH + H+ (R06847, EC 1.1.1.282). Catalysed by quinate/shikimate dehydrogenase: W909_03900.
- Quinate <=> 3-Dehydroquinate. Quinate + NAD+ <=> 3-Dehydroquinate + NADH + H+ (R01872, EC 1.1.1.282). Catalysed by quinate/shikimate dehydrogenase: W909_03900.
- Quinate <=> 3-Dehydroquinate. Quinate + NADP+ <=> 3-Dehydroquinate + NADPH + H+ (R06846, EC 1.1.1.282). Catalysed by quinate/shikimate dehydrogenase: W909_03900.

[Modules complete in this genome]
- Shikimate pathway, phosphoenolpyruvate + erythrose-4P => chorismate (M00022)
- Phenylalanine biosynthesis, chorismate => phenylpyruvate => phenylalanine (M00024)
- Tyrosine biosynthesis, chorismate => HPP => tyrosine (M00025)
